Pathway: Mismatch repair - Lacticaseibacillus paracasei BL23
KEGG pathway lcb03430
Organism: Lacticaseibacillus paracasei BL23 (Prokaryotes > Bacteria > Bacilli > Lacticaseibacillus)
Derived from the reference map by orthology, which does not show that the pathway is active here.
Class: Genetic Information Processing > Replication and repair

[Genes]
  mutS (LCABL_24170): DNA mismatch repair protein mutS [K03555]
  mutS (LCABL_08520): DNA mismatch repair protein [K07456]
  mutL (LCABL_24160): DNA mismatch repair protein mutL [K03572]
  pcrA (LCABL_12190): ATP-dependent DNA helicase [K03657; EC 5.6.2.4]
  rep (LCABL_21600): ATP-dependent DNA helicase [K03657; EC 5.6.2.4]
  xseA (LCABL_18540): Exodeoxyribonuclease 7 large subunit (Exodeoxyribonuclease VII large subunit) (Exonuclease VII large subunit) [K03601; EC 3.1.11.6]
  xseB (LCABL_18530): Exodeoxyribonuclease 7 small subunit (Exodeoxyribonuclease VII small subunit) (Exonuclease VII small subunit) [K03602; EC 3.1.11.6]
  recJ (LCABL_17720): Single-strand DNA-specific exonuclease RecJ [K07462; EC 3.1.-.-]
  ssb (LCABL_00080): Single-stranded DNA-binding protein [K03111]
  ssb (LCABL_00100): Single-stranded DNA-binding protein [K03111]
  dnaE (LCABL_15830): DNA-directed DNA polymerase III, alpha subunit [K02337; EC 2.7.7.7]
  polC (LCABL_17910): DNA polymerase III polC-type (PolIII) [K03763; EC 2.7.7.7]
  dnaN (LCABL_00020): DNA-directed DNA polymerase III, beta subunit [K02338; EC 2.7.7.7]
  dnaX (LCABL_24450): DNA-directed DNA polymerase III, gamma/tau subunit [K02343; EC 2.7.7.7]
  holA (LCABL_15520): DNA-directed DNA polymerase III, delta chain [K02340; EC 2.7.7.7]
  holB (LCABL_24390): DNA-directed DNA polymerase III, delta prime subunit [K02341; EC 2.7.7.7]
  dnaQ (LCABL_11660): DNA-directed DNA polymerase III, epsilon subunit [K02342; EC 2.7.7.7]
  ligA (LCABL_12200): DNA ligase (Polydeoxyribonucleotide synthase [NAD+]) [K01972; EC 6.5.1.2]
